Vesicle trafficking > post-Golgi trafficking > vesicle tethering > Golgin-mediated tethering > golgin (GC2)
Zea mays, MapMan bin assignment (PLAZA 5.0)

Identifier: 22.3.4.10.4
Parent bin: Vesicle trafficking > post-Golgi trafficking > vesicle tethering > Golgin-mediated tethering

Genes assigned to this bin (8):
LOC100278586, LOC103627254, LOC103638352, LOC103638405, LOC103652851, Zm00001eb072950, Zm00001eb280830, Zm00001eb382330
